A KEGG organism pathway
Organism: Saccharothrix hoggarensis (Prokaryotes > Bacteria > Actinomycetota > Saccharothrix)
Derived from the reference map by orthology, which does not show that the pathway is active here.
Only part of this genome's gene assignments is listed here.

## Reactions
- 3-Phospho-D-glyceroyl phosphate => D-Glyceraldehyde 3-phosphate. D-Glyceraldehyde 3-phosphate + Orthophosphate + NAD+ <=> 3-Phospho-D-glyceroyl phosphate + NADH + H+ (R01061, EC 1.2.1.12). Catalysed by glyceraldehyde 3-phosphate dehydrogenase (phosphorylating): gap (ACRAKH_23880).
- D-Glyceraldehyde 3-phosphate <=> Glycerone phosphate (R01015, EC 5.3.1.1). Catalysed by triosephosphate isomerase (TIM): tpiA (ACRAKH_23870).
- D-Fructose 1,6-bisphosphate => D-Fructose 6-phosphate. D-Fructose 1,6-bisphosphate + H2O <=> D-Fructose 6-phosphate + Orthophosphate (R00762, EC 3.1.3.11). Catalysed by fructose-1,6-bisphosphatase II: glpX (ACRAKH_03970).

Name of this pathway: Carbon fixation in photosynthetic organisms - Saccharothrix hoggarensis
KEGG pathway shog00710
Class: Metabolism > Energy metabolism
